Tetrahydrofolate interconversion in Neomonachus schauinslandi

Class: One-carbon metabolism. Proteins placed by automatic annotation (unreviewed entries).

Member: glycine hydroxymethyltransferase (EC 2.1.2.1). Genes: SHMT2 (A0A2Y9GYS7), SHMT1 (A0A2Y9HEG8)
  (6R)-5,10-methylene-5,6,7,8-tetrahydrofolate + glycine + H2O = (6S)-5,6,7,8-tetrahydrofolate + L-serine [RHEA:15481]
Member: methylenetetrahydrofolate reductase (NADPH) (EC 1.5.1.53); methylenetetrahydrofolate reductase [NAD(P)H] (EC 1.5.1.20). Genes: MTHFR (A0A2Y9GJ70)
  (6S)-5-methyl-5,6,7,8-tetrahydrofolate + NADP(+) = (6R)-5,10-methylene-5,6,7,8-tetrahydrofolate + NADPH + H(+) [RHEA:19817]
Member: methenyltetrahydrofolate cyclohydrolase (EC 3.5.4.9); formate--tetrahydrofolate ligase (EC 6.3.4.3). Genes: MTHFD1 (A0A8M1MJC8)
  (6R)-5,10-methenyltetrahydrofolate + H2O = (6R)-10-formyltetrahydrofolate + H(+) [RHEA:23700]
  (6S)-5,6,7,8-tetrahydrofolate + formate + ATP = (6R)-10-formyltetrahydrofolate + ADP + phosphate [RHEA:20221]
Other members. Genes: MTHFD1L (A0A2Y9HHB8)
